External stimuli response > symbiont > symbiosis signalling pathway > receptor kinase (SymRK/DMI2)
Lupinus albus, MapMan bin assignment (PLAZA 5.0)

Identifier: 26.10.1.3
Parent bin: External stimuli response > symbiont > symbiosis signalling pathway

Genes assigned to this bin (1):
- Lalb_Chr09g0325781
